Organism: Hordeum vulgare
Source: MapMan bin assignment (PLAZA 5.0)

I catalytic components (2):
Horvu_MOREX_1H01G273300, Horvu_MOREX_5H01G700600

II catalytic components (6):
Horvu_MOREX_2H01G795800, Horvu_MOREX_5H01G546100, Horvu_MOREX_5H01G681600, Horvu_MOREX_5H01G681800, Horvu_MOREX_7H01G206700, Horvu_MOREX_7H01G404700

III catalytic components (3):
Horvu_MOREX_6H01G181000, Horvu_MOREX_1H01G166400, Horvu_MOREX_6H01G198900

IV catalytic components (3):
Horvu_MOREX_1H01G153000, Horvu_MOREX_2H01G717600, Horvu_MOREX_7H01G439800

V catalytic components (4):
Horvu_MOREX_3H01G689400, Horvu_MOREX_2H01G717600, Horvu_MOREX_6H01G153900, Horvu_MOREX_7H01G439800

I-V shared regulatory components (24):
Horvu_MOREX_1H01G090700 Horvu_MOREX_1H01G152200 Horvu_MOREX_1H01G163300 Horvu_MOREX_1H01G391000 Horvu_MOREX_2H01G124300 Horvu_MOREX_2H01G207400 Horvu_MOREX_2H01G208200 Horvu_MOREX_2H01G508500 Horvu_MOREX_2H01G508700 Horvu_MOREX_3H01G480400 Horvu_MOREX_4H01G106100 Horvu_MOREX_4H01G171200 Horvu_MOREX_4H01G531600 Horvu_MOREX_5H01G076900 Horvu_MOREX_5H01G144400 Horvu_MOREX_5H01G207700 Horvu_MOREX_5H01G233000 Horvu_MOREX_5H01G275600 Horvu_MOREX_5H01G427800 Horvu_MOREX_5H01G516000 Horvu_MOREX_6H01G054200 Horvu_MOREX_6H01G071900 Horvu_MOREX_6H01G441800 Horvu_MOREX_7H01G696100

MapMan bin: RNA biosynthesis > DNA-dependent RNA polymerase (Pol) complexes
Identifier: 15.1
Parent bin: RNA biosynthesis
Child terms with annotated genes: RNA biosynthesis > DNA-dependent RNA polymerase (Pol) complexes > Pol I catalytic components (2); RNA biosynthesis > DNA-dependent RNA polymerase (Pol) complexes > Pol II catalytic components (6); RNA biosynthesis > DNA-dependent RNA polymerase (Pol) complexes > Pol III catalytic components (3); RNA biosynthesis > DNA-dependent RNA polymerase (Pol) complexes > Pol IV catalytic components (3); RNA biosynthesis > DNA-dependent RNA polymerase (Pol) complexes > Pol V catalytic components (4); RNA biosynthesis > DNA-dependent RNA polymerase (Pol) complexes > Pol I-V shared regulatory components (24)
